Cell wall organisation > callose > regulatory beta-1,3 glucanase (pdBG)
Acer truncatum, MapMan bin assignment (PLAZA 5.0)

Identifier: 21.7.2
Parent bin: Cell wall organisation > callose

Genes assigned to this bin (4):
Atru.chr11.582 Atru.chr10.2243 Atru.chr3.2359 Atru.chr1.1937
